MapMan bin: Vesicle trafficking > multi-pathway trafficking regulation > clathrin coated vesicle (CCV) machinery > TPLATE cargo co-adaptor complex > component LOLITA
Species: Marchantia polymorpha
Database: MapMan bin assignment (MapMan store resource 538)
Identifier: 22.5.1.7.3
Parent bin: Vesicle trafficking > multi-pathway trafficking regulation > clathrin coated vesicle (CCV) machinery > TPLATE cargo co-adaptor complex

Genes assigned to this bin (1):
- mapoly0005s0226
